Prephenate biosynthesis in Arenimonas malthae CC-JY-1

Class: Metabolic intermediate biosynthesis. Proteins placed by automatic annotation (unreviewed entries).

Sub-pathway: prephenate from chorismate
Step 1 of 1: chorismate mutase (EC 5.4.99.5); prephenate dehydratase (EC 4.2.1.51). Genes: N790_00705 (A0A091BLA9)
  chorismate = prephenate [RHEA:13897]
  prephenate + H(+) = 3-phenylpyruvate + CO2 + H2O [RHEA:21648]
